Mycolic acid biosynthesis - Bremerella sp. P1
KEGG pathway brem00074
Organism: Bremerella sp. P1 (Prokaryotes > Bacteria > Planctomycetota > Bremerella)
Genes are placed on KEGG's reference pathway by orthology. The organism may not use every step.
Class: Metabolism > Lipid metabolism

Reactions:
* Malonyl-CoA + Acyl-carrier protein => Malonyl-[acyl-carrier protein]. Malonyl-CoA + Acyl-carrier protein <=> CoA + Malonyl-[acyl-carrier protein] (R01626, EC 2.3.1.39). Catalysed by [acyl-carrier-protein] S-malonyltransferase: fabD (PSR63_02720), PSR63_26515.
* Apo-[acyl-carrier protein] => Acyl-carrier protein. CoA + Apo-[acyl-carrier protein] <=> Adenosine 3',5'-bisphosphate + Acyl-carrier protein (R01625, EC 2.7.8.7). Catalysed by holo-[acyl-carrier protein] synthase: acpS (PSR63_21015).

Other genes on the map:
* acpP (PSR63_02730): acyl carrier protein [K02078]
* PSR63_09985: acyl carrier protein [K02078]
* PSR63_21960: acyl carrier protein [K02078]
* PSR63_22655: acyl carrier protein [K02078]
